# Protein degradation > peptidase families > serine-type peptidase activities > LON protease

Organism: Ostreococcus lucimarinus
Source: MapMan bin assignment (Mercator4 X4, Ensembl Plants 39)

Genes assigned to this bin (3):
- OSTLU_41620 (predicted protein)
- OSTLU_52138 (predicted protein)
- OSTLU_31175 (hypothetical protein)

Identifier: 19.5.2.6
Parent bin: Protein degradation > peptidase families > serine-type peptidase activities
